Organism: Daucus carota
Source: MapMan bin assignment (PLAZA 5.0)

Small subunit (1):
DCAR_030841

Large subunit (2):
DCAR_026403, DCAR_023423

MapMan bin: RNA biosynthesis > RNA polymerase I-dependent transcription > TFIf basal transcription factor heterodimer
Identifier: 15.2.5
Parent bin: RNA biosynthesis > RNA polymerase I-dependent transcription
Child terms with annotated genes: RNA biosynthesis > RNA polymerase I-dependent transcription > TFIf basal transcription factor heterodimer > small subunit (1); RNA biosynthesis > RNA polymerase I-dependent transcription > TFIf basal transcription factor heterodimer > large subunit (2)
